MapMan bin: Lipid metabolism > lipid degradation > glycerol metabolism > NAD-dependent glycerol-3-phosphate dehydrogenase
Species: Triticum dicoccoides
Database: MapMan bin assignment (PLAZA 5.0)
Identifier: 5.7.4.3
Parent bin: Lipid metabolism > lipid degradation > glycerol metabolism

Genes assigned to this bin (6):
LOC119270389 LOC119278519 TRIDC1AG046530 TRIDC1BG052760 TRIDC3AG047590 TRIDC3BG053770
